Pathway: Selenocompound metabolism - Paenibacillus hunanensis
KEGG pathway phk00450
Organism: Paenibacillus hunanensis (Prokaryotes > Bacteria > Bacilli > Paenibacillus)
Projected from a reference pathway through KEGG orthologs, so not all of it need apply to this organism.
Class: Metabolism > Metabolism of other amino acids

## Reactions
- L-Selenocysteine => L-Alanine + Hydrogen selenide. L-Selenocysteine + Reduced acceptor <=> Hydrogen selenide + L-Alanine + Acceptor (R03599, EC 4.4.1.16). Catalysed by cysteine desulfurase / selenocysteine lyase: SK066_16205.
- Selenate => Adenylyl selenate. ATP + Selenate <=> Diphosphate + Adenylyl selenate (R04929, EC 2.7.7.4). Catalysed by sulfate adenylyltransferase: sat (SK066_20165).
- L-Selenocysteine => L-Selenocystathionine. O-Phosphorylhomoserine + L-Selenocysteine <=> L-Selenocystathionine + Orthophosphate (R04944, EC 2.5.1.48). Catalysed by cystathionine gamma-synthase: SK066_16560.
- L-Selenocystathionine => Selenohomocysteine. L-Selenocystathionine + H2O <=> Selenohomocysteine + Ammonia + Pyruvate (R04941, EC 4.4.1.13). Catalysed by cysteine-S-conjugate beta-lyase: SK066_16555; cysteine-S-conjugate beta-lyase: SK066_05700.
- Selenohomocysteine => L-Selenomethionine. Selenohomocysteine + 5-Methyltetrahydropteroyltri-L-glutamate <=> L-Selenomethionine + Tetrahydropteroyltri-L-glutamate (R09365, EC 2.1.1.13, 2.1.1.14). Catalysed by 5-methyltetrahydropteroyltriglutamate--homocysteine methyltransferase: metE (SK066_13430); methionine synthase / methylenetetrahydrofolate reductase (NADH): SK066_08370.
- L-Selenomethionine => Selenomethionyl-tRNA(Met). ATP + L-Selenomethionine + tRNA(Met) <=> AMP + Diphosphate + Selenomethionyl-tRNA(Met) (R04773, EC 6.1.1.10). Catalysed by methionyl-tRNA synthetase: metG (SK066_08810).
- L-Selenocysteine => L-Selenocystathionine. O-Succinyl-L-homoserine + L-Selenocysteine <=> L-Selenocystathionine + Succinate (R04946, EC 2.5.1.48). Catalysed by cystathionine gamma-synthase: SK066_16560.
- Selenite => Hydrogen selenide. Hydrogen selenide + 3 NADP+ + 3 H2O <=> Selenite + 3 NADPH + 5 H+ (R03596, EC 1.8.1.9). Catalysed by thioredoxin reductase (NADPH): SK066_12210, trxB (SK066_19760), trxB (SK066_00690).
- Methylselenic acid => Methaneselenol. 2 NADPH + 2 H+ + Methylselenic acid <=> 2 NADP+ + 2 H2O + Methaneselenol (R09372, EC 1.8.1.9). Catalysed by thioredoxin reductase (NADPH): SK066_12210, trxB.
